Organism: Utricularia gibba
Source: MapMan bin assignment (PLAZA 5.0)

Replication host factor (2):
unitig_0.g960 unitig_744.g24522

Replication host factor (1):
unitig_744.g24313

Replication host factor (1):
unitig_746.g26748

MapMan bin: External stimuli response > virus > tobamovirus multiplication
Identifier: 26.11.2
Parent bin: External stimuli response > virus
Child terms with annotated genes: External stimuli response > virus > tobamovirus multiplication > replication host factor (TOM1) (2); External stimuli response > virus > tobamovirus multiplication > replication host factor (TOM2A) (1); External stimuli response > virus > tobamovirus multiplication > replication host factor (TOM2B) (1)
